A KEGG organism pathway
Organism: Cyanobacterium aponinum (Prokaryotes > Bacteria > Cyanobacteriota > Cyanobacterium)
Genes are placed on KEGG's reference pathway by orthology. The organism may not use every step.

Reaction sequence 1:
1) Ammonia => L-Glutamine. ATP + L-Glutamate + Ammonia <=> ADP + Orthophosphate + L-Glutamine (R00253, EC 6.3.1.2). Catalysed by glutamine synthetase: Cyan10605_1849, Cyan10605_2505.
2) L-Glutamine => Carbamoyl phosphate. 2 ATP + L-Glutamine + HCO3- + H2O <=> 2 ADP + Orthophosphate + L-Glutamate + Carbamoyl phosphate (R00575, EC 6.3.5.5). Catalysed by carbamoyl-phosphate synthase large subunit: Cyan10605_0080; carbamoyl-phosphate synthase small subunit: Cyan10605_0981.
3) Carbamoyl phosphate => L-Citrulline. Carbamoyl phosphate + L-Ornithine <=> Orthophosphate + L-Citrulline (R01398, EC 2.1.3.3). Catalysed by ornithine carbamoyltransferase: Cyan10605_1131.
4) L-Citrulline => N-(L-Arginino)succinate. ATP + L-Citrulline + L-Aspartate <=> AMP + Diphosphate + N-(L-Arginino)succinate (R01954, EC 6.3.4.5). Catalysed by argininosuccinate synthase: Cyan10605_2152.
5) N-(L-Arginino)succinate => L-Arginine. N-(L-Arginino)succinate <=> Fumarate + L-Arginine (R01086, EC 4.3.2.1). Catalysed by argininosuccinate lyase: Cyan10605_0269.
6) L-Arginine => CO2 + Ammonia. L-Arginine + 2 H2O <=> L-Ornithine + CO2 + 2 Ammonia (R13308, EC 3.5.3.27). Catalysed by arginine dihydrolase / ornithine cyclodeaminase: Cyan10605_0853.

Reaction sequence 2:
1) L-Glutamate => N-Acetyl-L-glutamate. Acetyl-CoA + L-Glutamate <=> CoA + N-Acetyl-L-glutamate (R00259, EC 2.3.1.1). Catalysed by glutamate N-acetyltransferase / amino-acid N-acetyltransferase: Cyan10605_1158.
2) N-Acetyl-L-glutamate => N-Acetyl-L-glutamate 5-phosphate. ATP + N-Acetyl-L-glutamate <=> ADP + N-Acetyl-L-glutamate 5-phosphate (R02649, EC 2.7.2.8). Catalysed by acetylglutamate kinase: Cyan10605_2061.
3) N-Acetyl-L-glutamate 5-phosphate => N-Acetyl-L-glutamate 5-semialdehyde. N-Acetyl-L-glutamate 5-semialdehyde + Orthophosphate + NADP+ <=> N-Acetyl-L-glutamate 5-phosphate + NADPH + H+ (R03443, EC 1.2.1.38). Catalysed by N-acetyl-gamma-glutamyl-phosphate reductase: Cyan10605_0464.
4) N-Acetyl-L-glutamate 5-semialdehyde => N-Acetylornithine. N-Acetylornithine + 2-Oxoglutarate <=> N-Acetyl-L-glutamate 5-semialdehyde + L-Glutamate (R02283, EC 2.6.1.11). Catalysed by acetylornithine/N-succinyldiaminopimelate aminotransferase: Cyan10605_3070.
5) N-Acetylornithine <=> L-Ornithine. N-Acetylornithine + L-Glutamate <=> L-Ornithine + N-Acetyl-L-glutamate (R02282, EC 2.3.1.35). Catalysed by glutamate N-acetyltransferase / amino-acid N-acetyltransferase: Cyan10605_1158.

Further reactions:
  L-Glutamate <=> Ammonia. L-Glutamate + NADP+ + H2O <=> 2-Oxoglutarate + Ammonia + NADPH + H+ (R00248, EC 1.4.1.4). Catalysed by glutamate dehydrogenase (NADP+): Cyan10605_1088.
  L-Glutamine => Ammonia. L-Glutamine + H2O <=> L-Glutamate + Ammonia (R00256, EC 3.5.1.2, 6.3.5.5). Catalysed by carbamoyl-phosphate synthase large subunit: Cyan10605_0080; carbamoyl-phosphate synthase small subunit: Cyan10605_0981; phosphoribosylformylglycinamidine synthase subunit PurQ / glutaminase: Cyan10605_2221.
  Urea => Ammonia + HCO3-. Urea + 2 H2O <=> HCO3- + 2 Ammonia (R13420, EC 3.5.1.5). Catalysed by urease subunit alpha: Cyan10605_0551; urease subunit beta: Cyan10605_0495; urease subunit gamma: Cyan10605_0435.
  2-Oxoglutarate => L-Glutamate. L-Aspartate + 2-Oxoglutarate <=> Oxaloacetate + L-Glutamate (R00355, EC 2.6.1.1). Catalysed by aspartate aminotransferase: Cyan10605_2267.

Compounds on the reference map, across all species:
CO2; Ammonia; L-Glutamate; 2-Oxoglutarate; L-Aspartate; L-Arginine; L-Glutamine; L-Ornithine; Urea; Fumarate; Carbamoyl phosphate; HCO3-; L-Citrulline; N-Acetylornithine; N-Acetyl-L-glutamate; Urea-1-carboxylate; N-Acetyl-L-glutamate 5-semialdehyde; N-(L-Arginino)succinate; N-Acetyl-L-glutamate 5-phosphate; N-Acetyl-L-citrulline; LysW-L-glutamate; LysW-L-glutamyl 5-phosphate; LysW-L-glutamate 5-semialdehyde; LysW-L-ornithine

Name of this pathway: Arginine biosynthesis - Cyanobacterium aponinum
KEGG pathway can00220
Class: Metabolism > Amino acid metabolism

Modules complete in this genome:
  Ornithine biosynthesis, glutamate => ornithine (M00028)
  Arginine biosynthesis, ornithine => arginine (M00844)
  Ornithine-ammonia cycle (M00978)

Related pathways:
  Citrate cycle (TCA cycle); Pyrimidine metabolism; Alanine, aspartate and glutamate metabolism; Arginine and proline metabolism; D-Amino acid metabolism; Nitrogen metabolism
